Entner-Doudoroff pathway in Sulfitobacter marinus

Class: Carbohydrate metabolism. Proteins placed by automatic annotation (unreviewed entries).

Member: phosphogluconate dehydratase (EC 4.2.1.12). Genes: edd (SAMN04488040_2544, A0A1I6U6Z9)
  6-phospho-D-gluconate = 2-dehydro-3-deoxy-6-phospho-D-gluconate + H2O [RHEA:17277]
